A KEGG organism pathway
Organism: Chryseobacterium bernardetii (Prokaryotes > Bacteria > Bacteroidota > Chryseobacterium)
Derived from the reference map by orthology, which does not show that the pathway is active here.

## Reaction sequence 1
Step 1: beta-D-Glucose 6-phosphate => D-Glucono-1,5-lactone 6-phosphate. beta-D-Glucose 6-phosphate + NADP+ <=> D-Glucono-1,5-lactone 6-phosphate + NADPH + H+ (R02736, EC 1.1.1.363, 1.1.1.49). Catalysed by glucose-6-phosphate 1-dehydrogenase: zwf (EG339_11275). Alternatively: beta-D-Glucose 6-phosphate + NAD+ <=> D-Glucono-1,5-lactone 6-phosphate + NADH + H+ (R10907, EC 1.1.1.363). Catalysed by glucose-6-phosphate 1-dehydrogenase: zwf.
Step 2: D-Glucono-1,5-lactone 6-phosphate => 6-Phospho-D-gluconate. D-Glucono-1,5-lactone 6-phosphate + H2O <=> 6-Phospho-D-gluconate (R02035, EC 3.1.1.31). Catalysed by 6-phosphogluconolactonase: pgl (EG339_11280); 6-phosphogluconolactonase: EG339_19920.
Step 3: 6-Phospho-D-gluconate => D-Ribulose 5-phosphate. 6-Phospho-D-gluconate + NADP+ <=> D-Ribulose 5-phosphate + CO2 + NADPH + H+ (R01528, EC 1.1.1.44). Catalysed by 6-phosphogluconate dehydrogenase: gndA (EG339_11270). Alternatively: 6-Phospho-D-gluconate + NAD+ <=> D-Ribulose 5-phosphate + CO2 + NADH + H+ (R10221, EC 1.1.1.343). Catalysed by 6-phosphogluconate dehydrogenase: gndA.
Step 4: D-Ribulose 5-phosphate <=> D-Xylulose 5-phosphate (R01529, EC 5.1.3.1). Catalysed by ribulose-phosphate 3-epimerase: EG339_16370.
Step 5: From the product of step 3: D-Ribulose 5-phosphate <=> D-Ribose 5-phosphate. D-Ribose 5-phosphate <=> D-Ribulose 5-phosphate (R01056, EC 5.3.1.6). Catalysed by ribose 5-phosphate isomerase B: rpiB (EG339_05520).
Step 6: D-Ribose 5-phosphate + D-Xylulose 5-phosphate <=> Sedoheptulose 7-phosphate + D-Glyceraldehyde 3-phosphate. Sedoheptulose 7-phosphate + D-Glyceraldehyde 3-phosphate <=> D-Ribose 5-phosphate + D-Xylulose 5-phosphate (R01641, EC 2.2.1.1). Catalysed by transketolase: EG339_10245, EG339_10250.
Step 7: Sedoheptulose 7-phosphate + D-Glyceraldehyde 3-phosphate <=> D-Erythrose 4-phosphate + D-Fructose 6-phosphate (R08575, EC 2.2.1.2). Catalysed by transaldolase: fsa (EG339_19595).
Step 8: D-Erythrose 4-phosphate + D-Xylulose 5-phosphate <=> D-Fructose 6-phosphate + D-Glyceraldehyde 3-phosphate. D-Fructose 6-phosphate + D-Glyceraldehyde 3-phosphate <=> D-Erythrose 4-phosphate + D-Xylulose 5-phosphate (R01067, EC 2.2.1.1). Catalysed by transketolase: EG339_10245, EG339_10250.
Step 9: D-Fructose 6-phosphate <=> alpha-D-Glucose 6-phosphate. alpha-D-Glucose 6-phosphate <=> D-Fructose 6-phosphate (R13199, EC 5.3.1.9). Catalysed by glucose-6-phosphate isomerase: EG339_04505, EG339_11290.
Step 10: alpha-D-Glucose 6-phosphate <=> beta-D-Glucose 6-phosphate (R02739, EC 5.3.1.9). Catalysed by glucose-6-phosphate isomerase: EG339_04505, EG339_11290.

## Reaction sequence 2
Step 1: D-Ribulose 5-phosphate + Formaldehyde <=> D-arabino-Hex-3-ulose 6-phosphate (R05338, EC 4.1.2.43). Catalysed by 3-hexulose-6-phosphate synthase: hxlA (EG339_11265).
Step 2: D-arabino-Hex-3-ulose 6-phosphate <=> D-Fructose 6-phosphate (R05339, EC 5.3.1.27). Catalysed by 6-phospho-3-hexuloisomerase: hxlB (EG339_11260).
Step 3: D-Fructose 6-phosphate => D-Fructose 1,6-bisphosphate. ATP + D-Fructose 6-phosphate <=> ADP + D-Fructose 1,6-bisphosphate (R00756, EC 2.7.1.11). Catalysed by 6-phosphofructokinase 1: pfkA (EG339_01250).
Step 4: D-Fructose 1,6-bisphosphate <=> D-Glyceraldehyde 3-phosphate. D-Fructose 1,6-bisphosphate <=> Glycerone phosphate + D-Glyceraldehyde 3-phosphate (R01068, EC 4.1.2.13). Catalysed by fructose-bisphosphate aldolase, class II: fbaA (EG339_05845).

## Further reactions
* 2-Dehydro-3-deoxy-6-phospho-D-gluconate <=> D-Glyceraldehyde 3-phosphate + Pyruvate (R05605, EC 4.1.2.14). Catalysed by 2-dehydro-3-deoxyphosphogluconate aldolase / (4S)-4-hydroxy-2-oxoglutarate aldolase: EG339_15140.
* D-Ribose 5-phosphate <=> 5-Phospho-alpha-D-ribose 1-diphosphate. ATP + D-Ribose 5-phosphate <=> AMP + 5-Phospho-alpha-D-ribose 1-diphosphate (R01049, EC 2.7.6.1). Catalysed by ribose-phosphate pyrophosphokinase: EG339_06375.
* 2-Dehydro-3-deoxy-D-gluconate => 2-Dehydro-3-deoxy-6-phospho-D-gluconate. ATP + 2-Dehydro-3-deoxy-D-gluconate <=> ADP + 2-Dehydro-3-deoxy-6-phospho-D-gluconate (R01541, EC 2.7.1.45). Catalysed by 2-dehydro-3-deoxygluconokinase: EG339_15135.
* D-Glyceraldehyde 3-phosphate => 3-Phospho-D-glycerate. D-Glyceraldehyde 3-phosphate + NADP+ + H2O <=> 3-Phospho-D-glycerate + NADPH + H+ (R01058, EC 1.2.1.9). Catalysed by glyceraldehyde-3-phosphate dehydrogenase (NADP+): EG339_20430.
* D-Fructose 1,6-bisphosphate => D-Fructose 6-phosphate. D-Fructose 1,6-bisphosphate + H2O <=> D-Fructose 6-phosphate + Orthophosphate (R00762, EC 3.1.3.11). Catalysed by fructose-1,6-bisphosphatase I: EG339_23110.
* alpha-D-Glucose 6-phosphate <=> beta-D-Fructose 6-phosphate (R02740, EC 5.3.1.9). Catalysed by glucose-6-phosphate isomerase: EG339_04505, EG339_11290.
* D-Glucono-1,5-lactone => D-Gluconic acid. D-Glucono-1,5-lactone + H2O <=> D-Gluconic acid (R01519, EC 3.1.1.17). Catalysed by gluconolactonase: EG339_13835.
* D-Ribose <=> D-Ribose 5-phosphate. ATP + D-Ribose <=> ADP + D-Ribose 5-phosphate (R01051, EC 2.7.1.15). Catalysed by ribokinase: EG339_00110.
* alpha-D-Ribose 1-phosphate <=> D-Ribose 5-phosphate (R01057, EC 5.4.2.2). Catalysed by phosphoglucomutase: EG339_18810.
* beta-D-Glucose <=> D-Glucono-1,5-lactone. beta-D-Glucose + NAD+ <=> D-Glucono-1,5-lactone + NADH + H+ (R01520, EC 1.1.1.47). Catalysed by glucose 1-dehydrogenase: EG339_09830.
* beta-D-Glucose <=> D-Glucono-1,5-lactone. beta-D-Glucose + NADP+ <=> D-Glucono-1,5-lactone + NADPH + H+ (R01521, EC 1.1.1.47). Catalysed by glucose 1-dehydrogenase: EG339_09830.
* 2-Deoxy-D-ribose 5-phosphate <=> D-Glyceraldehyde 3-phosphate. 2-Deoxy-D-ribose 5-phosphate <=> D-Glyceraldehyde 3-phosphate + Acetaldehyde (R01066, EC 4.1.2.4). Catalysed by deoxyribose-phosphate aldolase: deoC (EG339_01110).
* Deoxyribose <=> 2-Deoxy-D-ribose 5-phosphate. 2-Deoxy-D-ribose 5-phosphate + ADP <=> Deoxyribose + ATP (R02750, EC 2.7.1.15). Catalysed by ribokinase: EG339_00110.
* D-Glucose => D-Glucono-1,5-lactone. D-Glucose + Ubiquinone <=> D-Glucono-1,5-lactone + Ubiquinol (R06620, EC 1.1.5.2). Catalysed by quinoprotein glucose dehydrogenase: EG339_11145.

The pathway described above: Pentose phosphate pathway - Chryseobacterium bernardetii
KEGG pathway cben00030
Class: Metabolism > Carbohydrate metabolism

The pentose phosphate pathway is a process of glucose turnover that produces NADPH as reducing equivalents and pentoses as essential parts of nucleotides. There are two different phases in the pathway. One is irreversible oxidative phase in which glucose-6P is converted to ribulose-5P by oxidative decarboxylation, and NADPH is generated. The other is reversible non-oxidative phase in which phosphorylated sugars are interconverted to generate xylulose-5P, ribulose-5P, and ribose-5P. Phosphoribosyl pyrophosphate (PRPP) formed from ribose-5P is an activated compound used in the biosynthesis of histidine and purine/pyrimidine nucleotides. This pathway map also shows the Entner-Doudoroff pathway where 6-P-gluconate is dehydrated and then cleaved into pyruvate and glyceraldehyde-3P.

## Modules complete in this genome
* Formaldehyde assimilation, ribulose monophosphate pathway (M00345)
* Pentose phosphate pathway (Pentose phosphate cycle) (M00004)
* PRPP biosynthesis, ribose-5P => PRPP (M00005)
* Pentose phosphate pathway, oxidative phase, glucose-6P => ribulose-5P (M00006)
* Pentose phosphate pathway, non-oxidative phase, fructose-6P => ribose-5P (M00007)
